Tyrosine metabolism - Magallana angulata (Portugese oyster)
KEGG pathway canu00350
Organism: Magallana angulata (Portugese oyster) (Eukaryotes > Animals > other Protostomes > Mollusks)
Projected from a reference pathway through KEGG orthologs, so not all of it need apply to this organism.
Class: Metabolism > Amino acid metabolism

[Tyrosine degradation, tyrosine => homogentisate (module M00044, partly present)]
Step 1: L-Tyrosine => 3-(4-Hydroxyphenyl)pyruvate. L-Tyrosine + 2-Oxoglutarate <=> 3-(4-Hydroxyphenyl)pyruvate + L-Glutamate (R00734, EC 2.6.1.1, 2.6.1.5). Catalysed by tyrosine aminotransferase: 128188630; aspartate aminotransferase, cytoplasmic: 128180445; aspartate aminotransferase, mitochondrial: 128190599. Alternatively: L-Tyrosine + H2O + Oxygen <=> 3-(4-Hydroxyphenyl)pyruvate + Ammonia + Hydrogen peroxide (R00729, EC 1.4.3.2). Catalysed by L-amino-acid oxidase: 128178369.
Step 2: 3-(4-Hydroxyphenyl)pyruvate => Homogentisate. Reaction R02521. No gene is listed for this step.
Step 3: Homogentisate => 4-Maleylacetoacetate. Homogentisate + Oxygen <=> 4-Maleylacetoacetate (R02519, EC 1.13.11.5). Catalysed by homogentisate 1,2-dioxygenase: 128183042.
Step 4: 4-Maleylacetoacetate <=> 4-Fumarylacetoacetate (R03181, EC 5.2.1.2). Catalysed by maleylacetoacetate isomerase: 128178948.
Step 5: 4-Fumarylacetoacetate => Acetoacetate + Fumarate. Acetoacetate + Fumarate <=> 4-Fumarylacetoacetate + H2O (R01364, EC 3.7.1.2). Catalysed by fumarylacetoacetase: 128171548.

[Catecholamine biosynthesis, tyrosine => dopamine => noradrenaline => adrenaline (module M00042, partly present)]
Step 1: L-Tyrosine => 3,4-Dihydroxy-L-phenylalanine. L-Tyrosine + Oxygen <=> 3,4-Dihydroxy-L-phenylalanine + H2O (R00731, EC 1.14.18.1). Catalysed by tyrosinase: 128187051. Alternatively: Tetrahydrobiopterin + L-Tyrosine + Oxygen <=> 3,4-Dihydroxy-L-phenylalanine + Dihydrobiopterin + H2O (R01815, EC 1.14.16.2). Catalysed by tyrosine 3-monooxygenase: 128186197.
Step 2: 3,4-Dihydroxy-L-phenylalanine => Dopamine. 3,4-Dihydroxy-L-phenylalanine <=> Dopamine + CO2 (R02080, EC 4.1.1.28). Catalysed by aromatic-L-amino-acid/L-tryptophan decarboxylase: 128191681, 128166335.
Step 3: Dopamine => L-Noradrenaline. Dopamine + 2 Ascorbate + Oxygen <=> L-Noradrenaline + 2 Monodehydroascorbate + H2O (R02535, EC 1.14.17.1). Catalysed by dopamine beta-monooxygenase: 128155514.
Step 4: L-Noradrenaline => L-Adrenaline. Reaction R02533. No gene is listed for this step.

[Further reactions]
* 3,4-Dihydroxyphenylacetaldehyde => 3,4-Dihydroxyphenylacetate. 3,4-Dihydroxyphenylacetaldehyde + NAD+ + H2O <=> 3,4-Dihydroxyphenylacetate + NADH + H+ (R03300, EC 1.2.1.5). Catalysed by aldehyde dehydrogenase (NAD(P)+): 128170570.
* 3,4-Dihydroxyphenylacetaldehyde => 3,4-Dihydroxyphenylacetate. 3,4-Dihydroxyphenylacetaldehyde + NADP+ + H2O <=> 3,4-Dihydroxyphenylacetate + NADPH + H+ (R03302, EC 1.2.1.5). Catalysed by aldehyde dehydrogenase (NAD(P)+): 128170570.
* 5,6-Dihydroxyindole => Indole-5,6-quinone. 2 5,6-Dihydroxyindole + Oxygen <=> 2 Indole-5,6-quinone + 2 H2O (R04884, EC 1.14.18.1). Catalysed by tyrosinase: 128187051.
* L-Tyrosine => Tyramine. L-Tyrosine <=> Tyramine + CO2 (R00736, EC 4.1.1.28). Catalysed by aromatic-L-amino-acid/L-tryptophan decarboxylase: 128191681, 128166335.
* Tyramine => 4-Hydroxyphenylacetaldehyde. Tyramine + H2O + Oxygen <=> 4-Hydroxyphenylacetaldehyde + Ammonia + Hydrogen peroxide (R02382, EC 1.4.3.21, 1.4.3.4). Catalysed by monoamine oxidase: 128164970, 128180903, 128180904, 128175522; primary-amine oxidase: 128163752, 128192286, 128185606.
* 4-Hydroxyphenylacetaldehyde <=> 4-Hydroxyphenylacetate. 4-Hydroxyphenylacetaldehyde + NAD+ + H2O <=> 4-Hydroxyphenylacetate + NADH + H+ (R02695, EC 1.2.1.5). Catalysed by aldehyde dehydrogenase (NAD(P)+): 128170570.
* 3-Fumarylpyruvate => Pyruvate + Fumarate. 3-Fumarylpyruvate + H2O <=> Fumarate + Pyruvate (R01085, EC 3.7.1.5). Catalysed by acylpyruvate hydrolase: 128179048, 128181192, 128181603.
* 4-Hydroxyphenylacetaldehyde <=> 4-Hydroxyphenylacetate. 4-Hydroxyphenylacetaldehyde + NADP+ + H2O <=> 4-Hydroxyphenylacetate + NADPH + H+ (R02697, EC 1.2.1.5). Catalysed by aldehyde dehydrogenase (NAD(P)+): 128170570.
* L-Tyrosine => Dopaquinone. 3,4-Dihydroxy-L-phenylalanine + L-Tyrosine + Oxygen <=> Dopaquinone + 3,4-Dihydroxy-L-phenylalanine + H2O (R02078, EC 1.14.18.1). Catalysed by tyrosinase: 128187051.
* 3-(4-Hydroxyphenyl)pyruvate <=> 2-Hydroxy-3-(4-hydroxyphenyl)propenoate (R03342, EC 5.3.2.1). Catalysed by phenylpyruvate tautomerase: 128155687, 128188586.
* Dopamine => 3,4-Dihydroxyphenylacetaldehyde. Dopamine + H2O + Oxygen <=> 3,4-Dihydroxyphenylacetaldehyde + Ammonia + Hydrogen peroxide (R04300, EC 1.4.3.21, 1.4.3.4). Catalysed by monoamine oxidase: 128164970, 128180903, 128180904, 128175522; primary-amine oxidase: 128163752, 128192286, 128185606.
* 3-Methoxytyramine => 3-Methoxy-4-hydroxyphenylacetaldehyde. 3-Methoxytyramine + H2O + Oxygen <=> 3-Methoxy-4-hydroxyphenylacetaldehyde + Hydrogen peroxide + Ammonia (R04890, EC 1.4.3.4). Catalysed by monoamine oxidase: 128164970, 128180903, 128180904, 128175522.
* 3-Methoxy-4-hydroxyphenylacetaldehyde => Homovanillate. 3-Methoxy-4-hydroxyphenylacetaldehyde + NAD+ + H2O <=> Homovanillate + NADH + H+ (R04888, EC 1.2.1.5). Catalysed by aldehyde dehydrogenase (NAD(P)+): 128170570.
* 3-Methoxy-4-hydroxyphenylacetaldehyde => Homovanillate. 3-Methoxy-4-hydroxyphenylacetaldehyde + NADP+ + H2O <=> Homovanillate + NADPH + H+ (R04889, EC 1.2.1.5). Catalysed by aldehyde dehydrogenase (NAD(P)+): 128170570.
* L-Noradrenaline => 3,4-Dihydroxymandelaldehyde. L-Noradrenaline + H2O + Oxygen <=> 3,4-Dihydroxymandelaldehyde + Ammonia + Hydrogen peroxide (R02532, EC 1.4.3.4). Catalysed by monoamine oxidase: 128164970, 128180903, 128180904, 128175522.
* 3,4-Dihydroxymandelaldehyde <=> 3,4-Dihydroxymandelate. 3,4-Dihydroxymandelaldehyde + NAD+ + H2O <=> 3,4-Dihydroxymandelate + NADH + H+ (R04882, EC 1.2.1.5). Catalysed by aldehyde dehydrogenase (NAD(P)+): 128170570.
* 3,4-Dihydroxymandelaldehyde <=> 3,4-Dihydroxymandelate. 3,4-Dihydroxymandelaldehyde + NADP+ + H2O <=> 3,4-Dihydroxymandelate + NADPH + H+ (R04883, EC 1.2.1.5). Catalysed by aldehyde dehydrogenase (NAD(P)+): 128170570.
* L-Normetanephrine => 3-Methoxy-4-hydroxyphenylglycolaldehyde. L-Normetanephrine + H2O + Oxygen <=> 3-Methoxy-4-hydroxyphenylglycolaldehyde + Ammonia + Hydrogen peroxide (R04893, EC 1.4.3.4). Catalysed by monoamine oxidase: 128164970, 128180903, 128180904, 128175522.
* 3-Methoxy-4-hydroxyphenylglycolaldehyde => 3-Methoxy-4-hydroxymandelate. 3-Methoxy-4-hydroxyphenylglycolaldehyde + NAD+ + H2O <=> 3-Methoxy-4-hydroxymandelate + NADH + H+ (R04891, EC 1.2.1.5). Catalysed by aldehyde dehydrogenase (NAD(P)+): 128170570.
* 3-Methoxy-4-hydroxyphenylglycolaldehyde => 3-Methoxy-4-hydroxymandelate. 3-Methoxy-4-hydroxyphenylglycolaldehyde + NADP+ + H2O <=> 3-Methoxy-4-hydroxymandelate + NADPH + H+ (R04892, EC 1.2.1.5). Catalysed by aldehyde dehydrogenase (NAD(P)+): 128170570.
* L-Adrenaline => 3,4-Dihydroxymandelaldehyde. L-Adrenaline + H2O + Oxygen <=> 3,4-Dihydroxymandelaldehyde + Methylamine + Hydrogen peroxide (R02919, EC 1.4.3.4). Catalysed by monoamine oxidase: 128164970, 128180903, 128180904, 128175522.
* L-Metanephrine => 3-Methoxy-4-hydroxyphenylglycolaldehyde. L-Metanephrine + H2O + Oxygen <=> 3-Methoxy-4-hydroxyphenylglycolaldehyde + Hydrogen peroxide + Methylamine (R04894, EC 1.4.3.4). Catalysed by monoamine oxidase: 128164970, 128180903, 128180904, 128175522.
* 3,4-Dihydroxyphenylethyleneglycol <=> 3,4-Dihydroxymandelaldehyde. 3,4-Dihydroxyphenylethyleneglycol + NAD+ <=> 3,4-Dihydroxymandelaldehyde + NADH + H+ (R04880, EC 1.1.1.1). Catalysed by S-(hydroxymethyl)glutathione dehydrogenase / alcohol dehydrogenase: 128165826.

[Other genes on the map]
* 128189530: aromatic-L-amino-acid decarboxylase-like [K22329; EC 4.1.1.25]

[Compounds on the reference map, across all species]
Pyruvate; Succinate; L-Tyrosine; Fumarate; Phenol; Acetoacetate; Succinate semialdehyde; 3,4-Dihydroxy-L-phenylalanine; Tyramine; Hydroquinone; Homogentisate; L-Noradrenaline; 2,5-Dihydroxybenzoate; 4-Hydroxyphenylacetate; L-Adrenaline; 4-Coumarate; Dopaquinone; 4-Maleylacetoacetate; 3,5-Diiodo-L-tyrosine; 4-Fumarylacetoacetate; 3,4-Dihydroxyphenylacetate; 3-(4-Hydroxyphenyl)pyruvate; Maleic acid; L-Dopachrome; Thyroxine; Rosmarinate; Maleylpyruvate; N-Methyltyramine; Triiodothyronine; 3-Fumarylpyruvate; 3-Iodo-L-tyrosine; 2-Oxohept-3-enedioate; 4-Chlorophenylacetate; Dopamine; 4-Hydroxyphenylacetaldehyde; (R)-3-(4-Hydroxyphenyl)lactate; 3,4-Dihydroxyphenylacetaldehyde; 3-(3,4-Dihydroxyphenyl)pyruvate; 5-Carboxy-2-oxohept-3-enedioate; 5,6-Dihydroxyindole-2-carboxylate; 5-Carboxymethyl-2-hydroxymuconate; 3-Amino-3-(4-hydroxyphenyl)propanoate; 2-Hydroxy-5-carboxymethylmuconate semialdehyde; 4-(L-Alanin-3-yl)-2-hydroxy-cis,cis-muconate 6-semialdehyde; 5-(L-Alanin-3-yl)-2-hydroxy-cis,cis-muconate 6-semialdehyde; 4-Hydroxyphenylacetyl-CoA; 2-Hydroxy-3-(4-hydroxyphenyl)propenoate; 3,4-Dihydroxyphenylethyleneglycol; 3,4-Dihydroxymandelaldehyde; 5,6-Dihydroxyindole; Indole-5,6-quinone; 3,4-Dihydroxymandelate; 3-Methoxy-4-hydroxyphenylacetaldehyde; Homovanillate; 3-Methoxy-4-hydroxyphenylglycolaldehyde; 3-Methoxy-4-hydroxymandelate; Gentisate aldehyde; 3-Methoxytyramine; L-Metanephrine; L-Normetanephrine; 3-Hydroxyphenylacetate; 3-Methoxy-4-hydroxyphenylethyleneglycol; 4-Hydroxyphenylacetylglutamic acid; p-Hydroxyphenylacetylglycine; 2-Hydroxyhepta-2,4-dienedioate; 2-Carboxy-2,3-dihydro-5,6-dihydroxyindole; 4-Hydroxyphenylethanol; Salidroside; Stizolobate; Stizolobinate; Hordenine; 2,4-Dihydroxyhept-2-enedioate; 3,4-Dihydroxyphenylpropanoate; Cysteinyldopa; Phaeomelanin; Eumelanin; 5,6-Indolequinone-2-carboxylic acid; (R)-3-(3,4-Dihydroxyphenyl)lactate

[Related pathways]
* Citrate cycle (TCA cycle); Phenylalanine metabolism; Phenylalanine, tyrosine and tryptophan biosynthesis; Pyruvate metabolism; Butanoate metabolism
